# Cytoskeleton organisation > microtubular network > microtubule dynamics > microtubule (MT) plus-end-tracking

Organism: Carpinus fangiana
Source: MapMan bin assignment (PLAZA 5.0)

Cytoskeleton organisation > microtubular network > microtubule dynamics > microtubule (MT) plus-end-tracking > MT plus-end-tracking protein (EB1) (3):
Cfa004059, Cfa025839, Cfa018962

Cytoskeleton organisation > microtubular network > microtubule dynamics > microtubule (MT) plus-end-tracking > MT plus-end-tracking protein (GPT) (2):
- Cfa001593
- Cfa017508

Cytoskeleton organisation > microtubular network > microtubule dynamics > microtubule (MT) plus-end-tracking > MT plus-end-tracking protein (SPR1) (2):
- Cfa007318
- Cfa012189

Identifier: 20.1.5.1
Parent bin: Cytoskeleton organisation > microtubular network > microtubule dynamics
Child terms with annotated genes: Cytoskeleton organisation > microtubular network > microtubule dynamics > microtubule (MT) plus-end-tracking > MT plus-end-tracking protein (EB1) (3); Cytoskeleton organisation > microtubular network > microtubule dynamics > microtubule (MT) plus-end-tracking > MT plus-end-tracking protein (GPT) (2); Cytoskeleton organisation > microtubular network > microtubule dynamics > microtubule (MT) plus-end-tracking > MT plus-end-tracking protein (SPR1) (2)
